Pathway: Base excision repair - Geobacillus stearothermophilus
KEGG pathway gse03410
Organism: Geobacillus stearothermophilus (Prokaryotes > Bacteria > Bacilli > Geobacillus)
Projected from a reference pathway through KEGG orthologs, so not all of it need apply to this organism.
Class: Genetic Information Processing > Replication and repair

Base excision repair (BER) is the predominant DNA damage repair pathway for the processing of small base lesions, derived from oxidation and alkylation damages. BER is normally defined as DNA repair initiated by lesion-specific DNA glycosylases and completed by either of the two sub-pathways: short-patch BER where only one nucleotide is replaced and long-patch BER where 2-13 nucleotides are replaced. Each sub-pathway of BER relies on the formation of protein complexes that assemble at the site of the DNA lesion and facilitate repair in a coordinated fashion. This process of complex formation appears to provide an increase in specificity and efficiency to the BER pathway, thereby facilitating the maintenance of genome integrity by preventing the accumulation of highly toxic repair intermediates.

## Genes
* GT50_16360: endonuclease III [K10773; EC 3.2.2.-, 4.2.99.18]
* GT50_08860: uracil-DNA glycosylase [K03648; EC 3.2.2.27]
* GT50_12135: DNA glycosylase [K03575; EC 3.2.2.31]
* GT50_05130: 5-hydroxymethyluracil DNA glycosylase [K10563; EC 3.2.2.23, 4.2.99.18]
* GT50_11935: DNA-3-methyladenine glycosylase [K01247; EC 3.2.2.21]
* GT50_03760: endonuclease IV [K01151; EC 3.1.21.2]
* GT50_05135: DNA polymerase I [K02335; EC 2.7.7.7]
* GT50_04335: recombinase RecJ [K07462; EC 3.1.-.-]
* ligA (GT50_11035): NAD-dependent DNA ligase LigA [K01972; EC 6.5.1.2]
